Mycolic acid biosynthesis in Mycobacterium helveticum

Class: Lipid metabolism. Proteins placed by automatic annotation (unreviewed entries).

Member: enoyl-[acyl-carrier-protein] reductase (NADH) (EC 1.3.1.9). Genes: fabI (FPZ47_07570, A0A557XXN4)
  a 2,3-saturated acyl-[ACP] + NAD(+) = a (2E)-enoyl-[ACP] + NADH + H(+) [RHEA:10240]
  a 2,3-saturated acyl-CoA + NAD(+) = a (2E)-enoyl-CoA + NADH + H(+) [RHEA:18177]
Other members. Genes: FPZ47_15295 (A0A557XP65), FPZ47_15300 (A0A557XPA3), FPZ47_06505 (A0A557XY62)
